Aminobenzoate degradation - Brucella sp. 2002734562
KEGG pathway bru00627
Organism: Brucella sp. 2002734562 (Prokaryotes > Bacteria > Alphaproteobacteria > Brucella)
The steps and any description are KEGG's general ones. This genome's genes are matched to them by orthology.
Class: Metabolism > Xenobiotics biodegradation and metabolism

[Reactions]
- Phenol => 4-Hydroxybenzoate. 4-Hydroxybenzoate <=> Phenol + CO2 (R01238, EC 4.1.1.61). Catalysed by flavin prenyltransferase: BFS01_14645.
- Crotonoyl-CoA => (S)-3-Hydroxybutanoyl-CoA. (S)-3-Hydroxybutanoyl-CoA <=> Crotonoyl-CoA + H2O (R03026, EC 4.2.1.17). Catalysed by enoyl-CoA hydratase: BFS01_10410, BFS01_15305.
- Benzamide => Benzoate. Benzamide + H2O <=> Benzoate + Ammonia (R05590, EC 3.5.1.4). Catalysed by amidase: BFS01_10865, BFS01_15385.
